A KEGG organism pathway
Organism: Mycolicibacterium mucogenicum (Prokaryotes > Bacteria > Actinomycetota > Mycolicibacterium)
The steps and any description are KEGG's general ones. This genome's genes are matched to them by orthology.
Only part of this genome's gene assignments is listed here.

Genes:
* C1S78_013915: epoxide hydrolase [K21159]
* C1S78_027390: enediyne biosynthesis protein E7 [K21164]

Name of this pathway: Biosynthesis of enediyne antibiotics - Mycolicibacterium mucogenicum
KEGG pathway mmuc01059
Class: Metabolism > Metabolism of terpenoids and polyketides
